L-methionine salvage cycle II (plants)

Organism: Zea mays Tzi8
Source: MaizeGDB_E2P2_Tzi8 E2P2 pathway table (computationally predicted pathway/genome database)

Identifier: PWY-7270
Synonyms: 5'-methylthioadenosine cycle; superpathway of L-methionine recycling (plants); MTA cycle; Yang cycle
Pathway class: L-methionine Salvage
Sub-pathways: S-methyl-5-thio-α-D-ribose 1-phosphate degradation I; S-methyl-5'-thioadenosine degradation I; S-adenosyl-L-methionine biosynthesis
Linked pathways: S-adenosyl-L-methionine -> spermidine biosynthesis I -> spermine biosynthesis; 1-aminocyclopropane-1-carboxylate -> ethylene biosynthesis I (plants)
Evidence in the reference record: experimental
References: PMID 19946895, 20345605

Summary (from the reference record of this pathway):
The biosynthesis of several important metabolites involves the consumption of L-methionine through the utilization of S-adenosyl-L-methionine (SAM), in a reaction that releases S-methyl-5'-thioadenosine (MTA). These metabilites include polyamines (see spermine biosynthesis, spermidine biosynthesis I and aminopropylcadaverine biosynthesis), ethene (see ethylene biosynthesis I (plants)), and bacterial auto-inducers (see autoinducer AI-1 biosynthesis). S-methyl-5'-thioadenosine is a strong inhibitor of polyamine biosynthesis and transmethylation reactions, and its concentration is tightly regulated through the methionine salvage cycle, where MTA is recycled through a series of reactions back to L-methionine. The methionine salvage pathway, also called the Yang cycle, is present with some variations in all types of organisms [PMID 19946895] (Escherichia coli is a notorious exception). It has been partially characterized from a number of organisms, including bacteria [PMID 8227039, 7852397, 8694776, 9880484, 11371200], plants, yeast [PMID 3906034], protozoal parasites [PMID 8585735, 11443076] and rat [PMID 7007366, 7068632, 7852397]. The pathway was best studied in the Gram-negative bacterium Klebsiella pneumoniae. While most of the pathway is conserved among all organisms, several variants exist that differ in the initial steps of the pathway, between S-methyl-5'-thioadenosine (MTA) and 5-methylthioribulose 1-phosphate (MTRP). These variants, describing bacteria and plants, higher eukaryotes, and protozoa, are described by several pathways under S-methyl-5'-thioadenosine Degradation. This metabolic differences in the early steps of the methionine salvage pathway are being exploited for developing new drugs targeted against pathogenic microorganisms [PMID 2854458, 2153115, 1929327]. Several variants of the methionine salvage cycle are available in MetaCyc. The pathway shown here operates in plants and includes a reaction leading to ethene biosynthesis. About This Pathway The pathway shown here depicts the formation of MTA by the production of ethene, although MTA is also formed during the biosynthesis of other compounds, such polyamines (as described in L-methionine salvage cycle I (bacteria and plants)) and phytosiderophores (as described in 2'-deoxymugineic acid phytosiderophore biosynthesis). The pathway was discovered in plants by Baur and Yang while studying ethylene biosynthesis in apple fruit tissue. They noticed that although initial methionine quantities were only sufficient for the production of ethylene for a few hours, ethylene was being produced for months. Since no volatile sulfur was detected, they had concluded that the methionine pool had to be replenished during ethylene production. Indeed, the pathway plays an important role in plants by preventing the depletion of methionine pools during times of ethylene production. When 1-aminocyclopropane-1-carboxylate is siphoned off to produce ethylene, the methylthio group of S-methyl-5'-thioadenosine (MTA) is recycled to methionine via this pathway. Unlike in higher eukaryotes, where the recycling of MTA to methionine starts with phosphorolytic cleavage by EC 2.4.2.28, S-methyl-5′-thioadenosine phosphorylase to yield S-methyl-5-thio-α-D-ribose 1-phosphate, in most bacteria and plants this conversion is achieved by the action of two enzymes - EC 3.2.2.16, methylthioadenosine nucleosidase and EC 2.7.1.100, S-methyl-5-thioribose kinase, via the intermediate S-methyl-5-thio-D-ribose [PMID 8694776, 10574451] (see S-methyl-5'-thioadenosine degradation I). Once S-methyl-5-thio-α-D-ribose 1-phosphate is formed, it is recycled back to L-methionine in 6 steps, comprising an isomerase, a dehydratase, an enolase, a phosphatase, an oxygenase, and a transaminase. The last enzyme, a glutamine-dependent transaminase, produces the byproduct 2-oxoglutaramate, which is believed to be toxic. Thus an additional enzyme, an ω-amidase that converts the latter to 2-oxoglutarate, is also considered a part of the pathway [PMID 24837359]. A note about EC 1.13.11.54, acireductone dioxygenase [iron(II)-requiring] The reaction catalyzed by EC 1.13.11.54, acireductone dioxygenase [iron(II)-requiring], can occur non-enzymatically in the presence of air. It is yet unknown whether the non-enzymatic reaction occurs in vivo [PMID 7852397]. If the enzyme that usually catalyzes this reaction binds a Ni2+ instead of Fe2+, it catalyzes a different reaction (EC 1.13.11.53, acireductone dioxygenase (Ni2+-requiring)), forming a shunt of the methionine salvage pathway (see 3-methylthiopropanoate biosynthesis) [PMID 7852397, 9880484, 11371200]. While the purpose of this shunt is yet unknown, it has been suggested that it may provide a mechanism for regulating L-methionine levels in vivo [PMID 11371200].

Reaction steps:
[S-adenosyl-L-methionine biosynthesis]
1. ATP + L-methionine + H2O => S-adenosyl-L-methionine + phosphate + diphosphate (EC 2.5.1.6; S-ADENMETSYN-RXN)
   enzyme: methionine adenosyltransferase, encoded by Zm00042ab134380, Zm00042ab347350, Zm00042ab355850, Zm00042ab371580, Zm00042ab437800
2. S-adenosyl-L-methionine => H+ + S-methyl-5'-thioadenosine + 1-aminocyclopropane-1-carboxylate (EC 4.4.1.14; 4.4.1.14-RXN)
   enzyme: 1-aminocyclopropane-1-carboxylate synthase, encoded by Zm00042ab057590, Zm00042ab074310, Zm00042ab124120, Zm00042ab395580, Zm00042ab449450
[S-methyl-5'-thioadenosine degradation I]
3. S-methyl-5'-thioadenosine + H2O => 5-(methylsulfanyl)-D-ribose + adenine (EC 3.2.2.9, 3.2.2.16; METHYLTHIOADENOSINE-NUCLEOSIDASE-RXN)
   enzyme: adenosylhomocysteine nucleosidase, encoded by Zm00042ab037490, Zm00042ab122210, Zm00042ab181110, Zm00042ab396400
4. ATP + 5-(methylsulfanyl)-D-ribose => H+ + ADP + S-methyl-5-thio-α-D-ribose 1-phosphate (EC 2.7.1.100; 5-METHYLTHIORIBOSE-KINASE-RXN)
   enzyme: S-methyl-5-thioribose kinase, encoded by Zm00042ab454290
[S-methyl-5-thio-α-D-ribose 1-phosphate degradation I]
5. S-methyl-5-thio-α-D-ribose 1-phosphate => 5-(methylsulfanyl)-ribulose 1-phosphate (EC 5.3.1.23; 5.3.1.23-RXN)
   enzyme: S-methyl-5-thioribose-1-phosphate isomerase, encoded by Zm00042ab173730
6. 5-(methylsulfanyl)-ribulose 1-phosphate => 5-(methylsulfanyl)-2,3-dioxopentyl 1-phosphate + H2O (EC 4.2.1.109; R145-RXN)
   enzyme: methylthioribulose 1-phosphate dehydratase, encoded by Zm00042ab130250, Zm00042ab175230
7. 5-(methylsulfanyl)-2,3-dioxopentyl 1-phosphate => H+ + 2-hydroxy-5-(methylsulfanyl)-3-oxopent-1-enyl 1-phosphate (EC 5.3.2.5; R82-RXN)
   no enzyme is linked to this step in the database
8. 2-hydroxy-5-(methylsulfanyl)-3-oxopent-1-enyl 1-phosphate + H2O => 1,2-dihydroxy-5-(methylsulfanyl)pent-1-en-3-one + phosphate (EC 3.1.3.87; R83-RXN)
   no enzyme is linked to this step in the database
9. 1,2-dihydroxy-5-(methylsulfanyl)pent-1-en-3-one + dioxygen => H+ + 4-(methylsulfanyl)-2-oxobutanoate + formate (EC 1.13.11.54; R147-RXN)
   enzyme: acireductone dioxygenase (Fe(2+)-requiring), encoded by Zm00042ab005190, Zm00042ab038650, Zm00042ab049160, Zm00042ab195100, Zm00042ab245200, Zm00042ab440980
10. 2-oxoglutaramate + L-methionine <=> L-glutamine + 4-(methylsulfanyl)-2-oxobutanoate (EC 2.6.1; RXN-15650)
   no enzyme is linked to this step in the database
11. 2-oxoglutaramate + H2O => 2-oxoglutarate + ammonium (EC 3.5.1.3, 3.5.1.111; RXN-13072)
   enzyme: omega-amidase, encoded by Zm00042ab006320, Zm00042ab420470

Genes (26): Zm00042ab134380, Zm00042ab347350, Zm00042ab355850, Zm00042ab371580, Zm00042ab437800, Zm00042ab057590, Zm00042ab074310, Zm00042ab124120, Zm00042ab395580, Zm00042ab449450, Zm00042ab037490, Zm00042ab122210, Zm00042ab181110, Zm00042ab396400, Zm00042ab454290, Zm00042ab173730, Zm00042ab130250, Zm00042ab175230, Zm00042ab005190, Zm00042ab038650, Zm00042ab049160, Zm00042ab195100, Zm00042ab245200, Zm00042ab440980, Zm00042ab006320, Zm00042ab420470
